One subsystem of AGORA2 Neisseria bacilliformis ATCC BAA 1200, a genome-scale metabolic model of Neisseria bacilliformis ATCC BAA 1200, version 2.01: 5 reactions and 4 genes.
Reactions are grouped by the subsystem they have in other AGORA2 strains.

reaction | equation | compartment | EC | gene rule | PMID
L-2-Amino-6-oxopimelate conversion to 2,3,4,5-Tetrahydrodipicolinate (spontaneous) | L-2-Amino-6-oxopimelate -> H2O + H+ + 2,3,4,5-Tetrahydrodipicolinate | cytoplasm | - | - | -
tetrahydrodipicolinate succinylase | H2O + Succinyl-CoA + 2,3,4,5-Tetrahydrodipicolinate -> CoA + N-Succinyl-2-L-amino-6-oxoheptanedioate | cytoplasm | 2.3.1.117 | HMPREF9123_RS00765 | -
succinyl-diaminopimelate desuccinylase | H2O + N-Succinyl-LL-2,6-diaminoheptanedioate -> LL-2,6-Diaminoheptanedioate + Succinate | cytoplasm | 3.5.1.18 | HMPREF9123_RS04985 | -
diaminopimelate epimerase | LL-2,6-Diaminoheptanedioate <-> meso-2,6-Diaminoheptanedioate | cytoplasm | 5.1.1.7 | HMPREF9123_RS00500 | -
diaminopimelate decarboxylase | meso-2,6-Diaminoheptanedioate + H+ -> CO2 + L-lysine | cytoplasm | 4.1.1.20 | HMPREF9123_RS02075 | -

Genes: HMPREF9123_RS02075, HMPREF9123_RS00500, HMPREF9123_RS04985, HMPREF9123_RS00765

Subsystem: Lysine metabolism